Organism: Pedobacter miscanthi. Proteins placed by automatic annotation (unreviewed entries).

Sub-pathway: iminoaspartate from L-aspartate (oxidase route)
Step 1 of 1: L-aspartate oxidase (EC 1.4.3.16). Genes: DRW42_17585 (A0A366KUN5)
  L-aspartate + O2 = iminosuccinate + H2O2 [RHEA:25876]

Sub-pathway: quinolinate from L-kynurenine
Step 2 of 3: kynureninase (EC 3.7.1.3). Genes: kynU (DRW42_22670, A0A366KQ07)
  L-kynurenine + H2O = anthranilate + L-alanine + H(+) [RHEA:16813]
  3-hydroxy-L-kynurenine + H2O = 3-hydroxyanthranilate + L-alanine + H(+) [RHEA:25143]

Sub-pathway: quinolinate from iminoaspartate
Step 1 of 1: quinolinate synthase (EC 2.5.1.72). Genes: nadA (DRW42_17590, A0A366KTR5)
  iminosuccinate + dihydroxyacetone phosphate = quinolinate + phosphate + 2 H2O + H(+) [RHEA:25888]

Sub-pathway: nicotinate D-ribonucleotide from quinolinate
Step 1 of 1: nicotinate-nucleotide diphosphorylase (carboxylating) (EC 2.4.2.19). Genes: nadC (DRW42_27000, A0A366KM65)
  nicotinate beta-D-ribonucleotide + CO2 + diphosphate = quinolinate + 5-phospho-alpha-D-ribose 1-diphosphate + 2 H(+) [RHEA:12733]

Sub-pathway: deamido-NAD(+) from nicotinate D-ribonucleotide
Step 1 of 1: nicotinate-nucleotide adenylyltransferase (EC 2.7.7.18). Genes: nadD (DRW42_04055, A0A366L8N3)
  nicotinate beta-D-ribonucleotide + ATP + H(+) = deamido-NAD(+) + diphosphate [RHEA:22860]

Sub-pathway: NAD(+) from deamido-NAD(+) (L-Gln route)
Step 1 of 1: NAD(+) synthase (glutamine-hydrolyzing) (EC 6.3.5.1). Genes: nadE (DRW42_16860, A0A366KV02)
  deamido-NAD(+) + L-glutamine + ATP + H2O = L-glutamate + AMP + diphosphate + NAD(+) + H(+) [RHEA:24384]

Pathway: NAD(+) biosynthesis (cofactor biosynthesis) in Pedobacter miscanthi.
